# Bacterial secretion system - Treponema brennaborense
KEGG pathway tbe03070
Organism: Treponema brennaborense (Prokaryotes > Bacteria > Spirochaetota > Treponema)
Projected from a reference pathway through KEGG orthologs, so not all of it need apply to this organism.
Only part of this genome's gene assignments is listed here.
Class: Environmental Information Processing > Membrane transport

[Genes]
  Trebr_2275: preprotein translocase, SecY subunit [K03076]
  Trebr_0008: Membrane protein oxaA [K03217]
